MapMan bin: Coenzyme metabolism > molybdenum cofactor biosynthesis > molybdopterin biosynthesis > molybdopterin synthase complex
Species: Magnolia biondii
Database: MapMan bin assignment (PLAZA 5.0)
Identifier: 7.1.2.2
Parent bin: Coenzyme metabolism > molybdenum cofactor biosynthesis > molybdopterin biosynthesis
Child terms with annotated genes: Coenzyme metabolism > molybdenum cofactor biosynthesis > molybdopterin biosynthesis > molybdopterin synthase complex > catalytic component CNX6 (2); Coenzyme metabolism > molybdenum cofactor biosynthesis > molybdopterin biosynthesis > molybdopterin synthase complex > sulfur carrier component CNX7 (1)

Coenzyme metabolism > molybdenum cofactor biosynthesis > molybdopterin biosynthesis > molybdopterin synthase complex > catalytic component CNX6 (2):
MBI15_g46843_MAGBIO, MBI16_g00843_MAGBIO

Coenzyme metabolism > molybdenum cofactor biosynthesis > molybdopterin biosynthesis > molybdopterin synthase complex > sulfur carrier component CNX7 (1):
- MBI06_g14319_MAGBIO
